Pathway: Tyrosine metabolism - Reichenbachiella carrageenanivorans
KEGG pathway rcg00350
Organism: Reichenbachiella carrageenanivorans (Prokaryotes > Bacteria > Bacteroidota > Reichenbachiella)
Genes are placed on KEGG's reference pathway by orthology. The organism may not use every step.
Class: Metabolism > Amino acid metabolism

Tyrosine degradation, tyrosine => homogentisate (module M00044, partly present)
1. L-Tyrosine <=> 3-(4-Hydroxyphenyl)pyruvate. L-Tyrosine + 2-Oxoglutarate <=> 3-(4-Hydroxyphenyl)pyruvate + L-Glutamate (R00734, EC 2.6.1.1, 2.6.1.9). Catalysed by aspartate aminotransferase: N7E81_13315; histidinol-phosphate aminotransferase: hisC (N7E81_05425).
2. 3-(4-Hydroxyphenyl)pyruvate => Homogentisate. 3-(4-Hydroxyphenyl)pyruvate + Oxygen <=> Homogentisate + CO2 (R02521, EC 1.13.11.27). Catalysed by 4-hydroxyphenylpyruvate dioxygenase: hppD (N7E81_12990).
3. Homogentisate => 4-Maleylacetoacetate. Homogentisate + Oxygen <=> 4-Maleylacetoacetate (R02519, EC 1.13.11.5). Catalysed by homogentisate 1,2-dioxygenase: N7E81_12995.
4. 4-Maleylacetoacetate => 4-Fumarylacetoacetate. Reaction R03181. No gene is listed for this step.
5. 4-Fumarylacetoacetate => Acetoacetate + Fumarate. Acetoacetate + Fumarate <=> 4-Fumarylacetoacetate + H2O (R01364, EC 3.7.1.2). Catalysed by fumarylacetoacetase: fahA (N7E81_12985).

Further reactions
* 3,4-Dihydroxy-L-phenylalanine => Dopamine. 3,4-Dihydroxy-L-phenylalanine <=> Dopamine + CO2 (R02080, EC 4.1.1.28). Catalysed by aromatic-L-amino-acid/L-tryptophan decarboxylase: N7E81_11465.
* L-Tyrosine => Tyramine. L-Tyrosine <=> Tyramine + CO2 (R00736, EC 4.1.1.28). Catalysed by aromatic-L-amino-acid/L-tryptophan decarboxylase: N7E81_11465.
* Succinate semialdehyde => Succinate. Succinate semialdehyde + NAD+ + H2O <=> Succinate + NADH + H+ (R00713, EC 1.2.1.16). Catalysed by succinate-semialdehyde dehydrogenase / glutarate-semialdehyde dehydrogenase: N7E81_10620.
* Succinate semialdehyde => Succinate. Succinate semialdehyde + NADP+ + H2O <=> Succinate + NADPH + H+ (R00714, EC 1.2.1.16, 1.2.1.79). Catalysed by succinate-semialdehyde dehydrogenase / glutarate-semialdehyde dehydrogenase: N7E81_10620.
